# Amino acid metabolism > degradation > branched-chain amino acid > valine

Organism: Secale cereale
Source: MapMan bin assignment (PLAZA 5.0)

Amino acid metabolism > degradation > branched-chain amino acid > valine > 3-hydroxyisobutyrate dehydrogenase (1):
- GWHGASIY040912

Amino acid metabolism > degradation > branched-chain amino acid > valine > methylmalonate-semialdehyde dehydrogenase (1):
GWHGASIY010905

Identifier: 4.2.7.6
Parent bin: Amino acid metabolism > degradation > branched-chain amino acid
Child terms with annotated genes: Amino acid metabolism > degradation > branched-chain amino acid > valine > 3-hydroxyisobutyrate dehydrogenase (1); Amino acid metabolism > degradation > branched-chain amino acid > valine > methylmalonate-semialdehyde dehydrogenase (1)
